One subsystem of EMBL GEMs Lamprocystis purpurea DSM 4197, a genome-scale metabolic model of Lamprocystis purpurea DSM 4197: 7 reactions and 8 genes.
The model file names no subsystems; reactions are grouped by the subsystem or pathway that their identifiers have in BiGG, VMH, KEGG or MetaCyc, so a group may be only a fragment of its pathway.

reaction | equation | compartment | EC | gene rule | PMID
Isocitrate lyase | Isocitrate => Glyoxylate + Succinate | cytosol | 4.1.3.1 | WP_020503897.1 | -
Malate synthase | Acetyl-CoA + Glyoxylate + H2O => CoA + H+ + L-Malate | cytosol | 2.3.3.9 | WP_026199530.1 | -
Malic enzyme (NADP) | L-Malate + NADP+ => CO2 + NADPH + Pyruvate | cytosol | 1.1.1.40 | WP_020505447.1 | -
Inorganic diphosphatase | H2O + Diphosphate => H+ + 2 Phosphate | cytosol | 3.6.1.1 | WP_020502985.1 or WP_020503627.1 or WP_026199331.1 | -
Inorganic triphosphatase | H2O + Inorganic triphosphate => H+ + Phosphate + Diphosphate | cytosol | 3.6.1.25 | WP_020503627.1 or WP_026199331.1 | -
Phosphoenolpyruvate carboxylase | CO2 + H2O + Phosphoenolpyruvate => H+ + Oxaloacetate + Phosphate | cytosol | 4.1.1.31 | WP_020503683.1 | -
Phosphoenolpyruvate carboxykinase | ATP + Oxaloacetate => ADP + CO2 + Phosphoenolpyruvate | cytosol | 4.1.1.49 | WP_020507918.1 | -

Genes: WP_020503897.1, WP_026199530.1, WP_020505447.1, WP_020502985.1, WP_020503627.1, WP_026199331.1, WP_020503683.1, WP_020507918.1

Subsystem: Anaplerotic Reactions